A KEGG organism pathway
Organism: Mycolicibacterium alvei (Prokaryotes > Bacteria > Actinomycetota > Mycolicibacterium)
Genes are placed on KEGG's reference pathway by orthology. The organism may not use every step.

Reactions:
* 5-Aminopentanoate <=> 5-Oxopentanoate. 5-Aminopentanoate + 2-Oxoglutarate <=> 5-Oxopentanoate + L-Glutamate (R02274, EC 2.6.1.48). Catalysed by 4-aminobutyrate aminotransferase / (S)-3-amino-2-methylpropionate transaminase / 5-aminovalerate transaminase: gabT_1 (MALV_11650), gabT_2 (MALV_31500).
* 5-Oxopentanoate <=> Glutarate. 5-Oxopentanoate + NAD+ + H2O <=> Glutarate + NADH + H+ (R02401, EC 1.2.1.20). Catalysed by succinate-semialdehyde dehydrogenase / glutarate-semialdehyde dehydrogenase: MALV_31490, MALV_38050, gabD2_2 (MALV_43070), MALV_46000.
* Glutaryl-CoA => Crotonoyl-CoA. Glutaryl-CoA + Electron-transferring flavoprotein <=> Crotonoyl-CoA + Reduced electron-transferring flavoprotein + CO2 (R02488, EC 1.3.8.6). Catalysed by glutaryl-CoA dehydrogenase: MALV_18510.
* Crotonoyl-CoA => (S)-3-Hydroxybutanoyl-CoA. (S)-3-Hydroxybutanoyl-CoA <=> Crotonoyl-CoA + H2O (R03026, EC 4.2.1.17). Catalysed by enoyl-CoA hydratase: MALV_48070, MALV_54030, MALV_10160, MALV_16200; 3-hydroxyacyl-CoA dehydrogenase / enoyl-CoA hydratase / 3-hydroxybutyryl-CoA epimerase: MALV_44630.
* (S)-3-Hydroxybutanoyl-CoA <=> Acetoacetyl-CoA. (S)-3-Hydroxybutanoyl-CoA + NAD+ <=> Acetoacetyl-CoA + NADH + H+ (R01975, EC 1.1.1.35). Catalysed by 3-hydroxyacyl-CoA dehydrogenase: MALV_34090; 3-hydroxyacyl-CoA dehydrogenase / enoyl-CoA hydratase / 3-hydroxybutyryl-CoA epimerase: MALV_44630.
* Acetoacetyl-CoA => Acetyl-CoA. 2 Acetyl-CoA <=> CoA + Acetoacetyl-CoA (R00238, EC 2.3.1.9). Catalysed by acetyl-CoA C-acetyltransferase: MALV_06380, MALV_17240, MALV_22060, MALV_32640, MALV_36110, MALV_40310, MALV_42470, MALV_42580, MALV_42980, MALV_44620, MALV_46160, MALV_48100, MALV_51230.
* L-2-Aminoadipate 6-semialdehyde <=> L-2-Aminoadipate (R13037). Catalysed by L-aminoadipate-semialdehyde dehydrogenase: MALV_20210.
* Enzyme N6-(dihydrolipoyl)lysine => Enzyme N6-(lipoyl)lysine. Enzyme N6-(dihydrolipoyl)lysine + NAD+ <=> Enzyme N6-(lipoyl)lysine + NADH + H+ (R07618, EC 1.8.1.4). Catalysed by dihydrolipoyl dehydrogenase: lpdA (MALV_27780), MALV_28190.
* 4-Trimethylammoniobutanal => 4-Trimethylammoniobutanoate. 4-Trimethylammoniobutanal + NAD+ + H2O <=> 4-Trimethylammoniobutanoate + NADH + H+ (R03283, EC 1.2.1.3). Catalysed by aldehyde dehydrogenase (NAD+): MALV_14610, MALV_16030, MALV_16870, MALV_21150, MALV_21990, MALV_29400, MALV_32880, MALV_33030, MALV_35650, MALV_43600, MALV_53310, MALV_53440.

Compounds on the reference map, across all species:
Acetyl-CoA; 2-Oxoglutarate; Glycine; Succinate; L-Lysine; Thiamin diphosphate; Butanoyl-CoA; Acetoacetate; 2-Oxoadipate; Acetoacetyl-CoA; L-Pipecolate; 5-Aminopentanoate; N6-(L-1,3-Dicarboxypropyl)-L-lysine; (S)-2,3,4,5-Tetrahydropyridine-2-carboxylate; Carnitine; Glutarate; Glutaryl-CoA; D-Lysine; Crotonoyl-CoA; L-2-Aminoadipate; 5-Aminopentanamide; (R)-2-Hydroxyglutarate; (3S)-3,6-Diaminohexanoate; (S)-3-Hydroxybutanoyl-CoA; 4-Trimethylammoniobutanal; 4-Trimethylammoniobutanoate; (3S,5S)-3,5-Diaminohexanoate; Procollagen 5-hydroxy-L-lysine; (3S)-3-Hydroxy-N6,N6,N6-trimethyl-L-lysine; Cadaverine; Protein lysine; N6-Acetyl-L-lysine; 5-Acetamidopentanoate; (S)-2-Hydroxyglutarate; 6-Amino-2-oxohexanoate; 5-Oxopentanoate; 5-Phosphooxy-L-lysine; (S)-5-Amino-3-oxohexanoic acid; N6,N6,N6-Trimethyl-L-lysine; D-Lysopine; L-2-Aminoadipate 6-semialdehyde; Delta1-Piperideine-2-carboxylate; 5-(D-Galactosyloxy)-L-lysine-procollagen; (2R,5S)-2,5-Diaminohexanoate; L-3-Aminobutyryl-CoA; Protein N6-methyl-L-lysine; Protein N6,N6-dimethyl-L-lysine; Protein N6,N6,N6-trimethyl-L-lysine; 6-Acetamido-2-oxohexanoate; 2-Amino-5-oxohexanoate; [Dihydrolipoyllysine-residue succinyltransferase] S-glutaryldihydrolipoyllysine; 5-Aminopentanal; Enzyme N6-(lipoyl)lysine; Enzyme N6-(dihydrolipoyl)lysine; L-Hydroxylysine; 4-Carboxy-1-hydroxybutyryl-ThPP

Name of this pathway: Lysine degradation - Mycolicibacterium alvei
KEGG pathway malv00310
Class: Metabolism > Amino acid metabolism

Related pathways:
* Citrate cycle (TCA cycle); Lysine biosynthesis; Biotin metabolism
